Organism: Candidatus Regiella insecticola 5.15. Proteins placed by automatic annotation (unreviewed entries).

Sub-pathway: S-adenosyl-L-methionine from L-methionine
Step 1 of 1: methionine adenosyltransferase (EC 2.5.1.6). Genes: metK (Rin_00010580, G2GZ44)
  L-methionine + ATP + H2O = S-adenosyl-L-methionine + phosphate + diphosphate [RHEA:21080]

Pathway: S-adenosyl-L-methionine biosynthesis (amino-acid biosynthesis) in Candidatus Regiella insecticola 5.15.
